# Protein homeostasis > ubiquitin-proteasome system > ubiquitin-fold protein deconjugation > ubiquitin deconjugation > UBP deubiquitinase activities > deubiquitinase (UBP3-4)

Organism: Dioscorea dumetorum
Source: MapMan bin assignment (PLAZA 5.0)

Genes assigned to this bin (6):
DDU049G0410 DDU107G0011 DDU154G0003 DDU274G0289 DDU376G0029 DDU550G0946

Identifier: 19.2.3.1.1.2
Parent bin: Protein homeostasis > ubiquitin-proteasome system > ubiquitin-fold protein deconjugation > ubiquitin deconjugation > UBP deubiquitinase activities
